Phospholipid metabolism in Spirochaeta isovalerica

Class: Lipid metabolism. Proteins placed by automatic annotation (unreviewed entries).

Member: acyl phosphate:glycerol-3-phosphate acyltransferase (EC 2.3.1.275). Genes: plsY (HNR50_003116, A0A841RCP1)
  an acyl phosphate + sn-glycerol 3-phosphate = a 1-acyl-sn-glycero-3-phosphate + phosphate [RHEA:34075]
